Type VI secretion system in Cardinium endosymbiont cEper1 of Encarsia pergandiella

Genome GCF_000304455.1 (Bacteroidota); 1 of 25 orthologous groups present.

- PAAR, Type VI secretion system tip component, contains N-terminal Pro-Ala-Ala-Arg (PAAR) domain (COG4104): AL022_RS03505 (WP_242388179.1, 88 aa)
Not found in this genome: TssA (COG3515), TssB (COG3516), TssC (COG3517), TssD (COG3157), TssE (COG3518), TssF (COG3519), TssG (COG3520), TssI (COG3501), TssJ (COG3521), TssK (COG3522), TssL (COG3455), TssM (COG3523), TssN (COG6047), TssO (COG6048), Fha1 (COG3456), TagF (COG3913), TagJ (COG4455), TagO (COG6040), Tai4 (COG6045), Tsi6 (COG6042), Tsi6 (COG6043), TsiV (COG6046), Tae4 (COG6044), VasL (COG6041)
